Organism: Arabidopsis lyrata
Source: AlyrataCyc enzyme list, placed on PMN pathways by enzyme name (computationally predicted pathway/genome database)

Reactions in order:
1. 1-oleoyl-2-oleoyl-phosphatidylcholine + dioxygen + 2 ferrocytochrome b5 + 2 H+ => 1-linoleoyl-2-oleoyl-phosphatidylcholine + 2 H2O + 2 ferricytochrome b5 (EC 1.14.19.22)
   no enzyme is linked to this step in the database
2. 1-linoleoyl-2-oleoyl-phosphatidylcholine + dioxygen + 2 ferrocytochrome b5 + 2 H+ => 1-α-linolenoyl-2-oleoyl-phosphatidylcholine + 2 H2O + 2 ferricytochrome b5 (EC 1.14.19.25)
   no enzyme is linked to this step in the database
3. 1-α-linolenoyl-2-oleoyl-phosphatidylcholine + dioxygen + 2 ferrocytochrome b5 + 2 H+ => 1-α-linolenoyl-2-linoleoyl-phosphatidylcholine + 2 H2O + 2 ferricytochrome b5 (EC 1.14.19.22)
   no enzyme is linked to this step in the database
4. 1-oleoyl-2-oleoyl-phosphatidylcholine + dioxygen + 2 ferrocytochrome b5 + 2 H+ => 1-oleoyl-2-linoleoyl-phosphatidylcholine + 2 H2O + 2 ferricytochrome b5 (EC 1.14.19.22)
   no enzyme is linked to this step in the database
5. 1-oleoyl-2-linoleoyl-phosphatidylcholine + dioxygen + 2 ferrocytochrome b5 + 2 H+ => 1-linoleoyl-2-linoleoyl-phosphatidylcholine + 2 H2O + 2 ferricytochrome b5 (EC 1.14.19.22)
   no enzyme is linked to this step in the database
6. 1-linoleoyl-2-linoleoyl-phosphatidylcholine + dioxygen + 2 ferrocytochrome b5 + 2 H+ => 1-α-linolenoyl-2-linoleoyl-phosphatidylcholine + 2 H2O + 2 ferricytochrome b5 (EC 1.14.19.25)
   no enzyme is linked to this step in the database
7. 1-α-linolenoyl-2-linoleoyl-phosphatidylcholine + dioxygen + 2 ferrocytochrome b5 + 2 H+ => 1-α-linolenoyl-2-α-linolenoyl-phosphatidylcholine + 2 H2O + 2 ferricytochrome b5 (EC 1.14.19.25)
   no enzyme is linked to this step in the database
   follows step 3
8. 1-oleoyl-2-linoleoyl-phosphatidylcholine + dioxygen + 2 ferrocytochrome b5 + 2 H+ => 1-oleoyl-2-α-linolenoyl-phosphatidylcholine + 2 H2O + 2 ferricytochrome b5 (EC 1.14.19.25)
   no enzyme is linked to this step in the database
   follows step 4
9. 1-oleoyl-2-α-linolenoyl-phosphatidylcholine + dioxygen + 2 ferrocytochrome b5 + 2 H+ => 1-linoleoyl-2-α-linolenoyl-phosphatidylcholine + 2 H2O + 2 ferricytochrome b5 (EC 1.14.19.22)
   no enzyme is linked to this step in the database
10. 1-linoleoyl-2-oleoyl-phosphatidylcholine + dioxygen + 2 ferrocytochrome b5 + 2 H+ => 1-linoleoyl-2-linoleoyl-phosphatidylcholine + 2 H2O + 2 ferricytochrome b5 (EC 1.14.19.22)
   no enzyme is linked to this step in the database
   follows step 1
11. 1-linoleoyl-2-linoleoyl-phosphatidylcholine + dioxygen + 2 ferrocytochrome b5 + 2 H+ => 1-linoleoyl-2-α-linolenoyl-phosphatidylcholine + 2 H2O + 2 ferricytochrome b5 (EC 1.14.19.25)
   no enzyme is linked to this step in the database
   follows step 5
12. 1-linoleoyl-2-α-linolenoyl-phosphatidylcholine + dioxygen + 2 ferrocytochrome b5 + 2 H+ => 1-α-linolenoyl-2-α-linolenoyl-phosphatidylcholine + 2 H2O + 2 ferricytochrome b5 (EC 1.14.19.25)
   no enzyme is linked to this step in the database
   follows step 9
13. 1-oleoyl-2-palmitoyl-phosphatidylglycerol + dioxygen + 2 reduced ferredoxin [iron-sulfur] cluster + 2 H+ => 1-linoleoyl-2-palmitoyl-phosphatidylglycerol + 2 H2O + 2 oxidized ferredoxin [iron-sulfur] cluster (EC 1.14.19.23)
   enzyme: 1-18:1-2-16:0-phosphatidylglycerol desaturase, encoded by AL3G48190, AL4G12480, AL7G25800
14. 1-linoleoyl-2-palmitoyl-phosphatidylglycerol + dioxygen + 2 reduced ferredoxin [iron-sulfur] cluster + 2 H+ => 1-α-linolenoyl-2-palmitoyl-phosphatidylglycerol + 2 H2O + 2 oxidized ferredoxin [iron-sulfur] cluster (EC 1.14.19.35)
   enzyme: 1-18:2-2-16:0-phosphatidylglycerol desaturase, encoded by AL3G48190, AL4G12480, AL7G25800
15. 1-α-linolenoyl-2-palmitoyl-phosphatidylglycerol + dioxygen + 2 reduced ferredoxin [iron-sulfur] cluster + 2 H+ => 1-α-linolenoyl-2-(3E)-hexadecenoyl-phosphatidylglycerol + 2 H2O + 2 oxidized ferredoxin [iron-sulfur] cluster (EC 1.14.19.43)
   enzyme: 1-18:3-2-16:0-phosphatidylglycerol desaturase, encoded by AL3G48190, AL4G12480, AL7G25800
16. 1-oleoyl-2-palmitoyl-phosphatidylglycerol + dioxygen + 2 reduced ferredoxin [iron-sulfur] cluster + 2 H+ => 1-oleoyl-2-(3E)-hexadecenoyl-phosphatidylglycerol + 2 H2O + 2 oxidized ferredoxin [iron-sulfur] cluster (EC 1.14.19.43)
   enzyme: 1-18:1-2-16:0-phosphatidylglycerol desaturase, encoded by AL3G48190, AL4G12480, AL7G25800
17. 1-oleoyl-2-(3E)-hexadecenoyl-phosphatidylglycerol + dioxygen + 2 reduced ferredoxin [iron-sulfur] cluster + 2 H+ => 1-linoleoyl-2-(3E)-hexadecenoyl-phosphatidylglycerol + 2 H2O + 2 oxidized ferredoxin [iron-sulfur] cluster (EC 1.14.19.23)
   no enzyme is linked to this step in the database
18. 1-linoleoyl-2-palmitoyl-phosphatidylglycerol + dioxygen + 2 reduced ferredoxin [iron-sulfur] cluster + 2 H+ => 1-linoleoyl-2-(3E)-hexadecenoyl-phosphatidylglycerol + 2 H2O + 2 oxidized ferredoxin [iron-sulfur] cluster (EC 1.14.19.43)
   enzyme: 1-18:2-2-16:0-phosphatidylglycerol desaturase, encoded by AL3G48190, AL4G12480, AL7G25800
   follows step 13
19. 1-linoleoyl-2-(3E)-hexadecenoyl-phosphatidylglycerol + dioxygen + 2 reduced ferredoxin [iron-sulfur] cluster + 2 H+ => 1-α-linolenoyl-2-(3E)-hexadecenoyl-phosphatidylglycerol + 2 H2O + 2 oxidized ferredoxin [iron-sulfur] cluster (EC 1.14.19.35)
   no enzyme is linked to this step in the database
   follows step 17
20. 1-palmitoyl-2-oleoyl-phosphatidylcholine + dioxygen + 2 ferrocytochrome b5 + 2 H+ => 1-palmitoyl-2-linoleoyl-phosphatidylcholine + 2 H2O + 2 ferricytochrome b5 (EC 1.14.19.22)
   no enzyme is linked to this step in the database
21. 1-palmitoyl-2-linoleoyl-phosphatidylcholine + dioxygen + 2 ferrocytochrome b5 + 2 H+ => 1-palmitoyl-2-α-linolenoyl-phosphatidylcholine + 2 H2O + 2 ferricytochrome b5 (EC 1.14.19.25)
   no enzyme is linked to this step in the database

Genes (3): AL3G48190, AL4G12480, AL7G25800

The pathway described above is: phospholipid desaturation

Identifier: PWY-762
Synonyms: fatty acid desaturation; polyunsaturated phospholipid biosynthesis
Pathway class: Phospholipid Biosynthesis
Evidence in the reference record: experimental
References: PMID 10677432

Summary (from the reference record of this pathway):
Fatty acids constitute a major component of plant membranes in the form of glycerolipids, mainly phosphoglycerolipids and glycosylglycerolipids. The majority of them have C16 or C18 carbon chains and are attached to the sn-1 and sn-2 positions of the glycerol backbone. In Arabidopsis, the major fatty acids are C16:0, C16:1, C16:2, C16:3, C18:1, C18:2, and C18:3. Unsaturated fatty acids are significant to membrane functions such as photosynthesis and cold tolerance. C16:3 and C18:3 together make up more than 90% of the fatty acid content of monogalactosyldiacylglycerol (MGDG), a major glycosylglycerolipid of leaf chloroplast membranes. C18:1 is desaturated from C18:0 in the form of stearoyl-ACP (oleate biosynthesis I (plants)) and is subsequently incorporated into glycerolipids. The rest of the unsaturated fatty acids, C16:1, C16:2, C16:3, C18:2 and C18:3, on the other hand, are desaturated from C16:0 or C18:1 after C16:0 and C18:1 are incorporated into glycerolipids. These latter desaturation processes are catalyzed by membrane-bound fatty acid desaturases, and occur in chloroplasts and ER. Fatty acid desaturation is best studied in Arabidopsis using desaturase mutants. The desaturation of phosphatidylglycerol occurs in the chloroplast, and the desaturation of phosphatidylcholine occurs in the ER. Note that desaturation occurs on both sn-1 and sn-2 acyl chains, and that the order of the desaturation steps on one chain versus the other is not known. Here, all the possible steps are presented.
